Glutathione biosynthesis in Dactylellina haptotyla CBS 200.50

Class: Sulfur metabolism. Proteins placed by automatic annotation (unreviewed entries).

Sub-pathway: glutathione from L-cysteine and L-glutamate
Step 1 of 2: glutamate--cysteine ligase (EC 6.3.2.2). Genes: H072_762 (S8CC04)
  L-cysteine + L-glutamate + ATP = gamma-L-glutamyl-L-cysteine + ADP + phosphate + H(+) [RHEA:13285]
Step 2 of 2: glutathione synthase (EC 6.3.2.3). Genes: H072_4019 (S8ALK9)
  gamma-L-glutamyl-L-cysteine + glycine + ATP = glutathione + ADP + phosphate + H(+) [RHEA:13557]

Not placed at a step:
Other members. Genes: H072_2712 (S8AK69)
